EMBL GEMs Nisaea denitrificans DSM 18348: Purine and Pyrimidine Biosynthesis
Organism: Nisaea denitrificans DSM 18348
20 reactions and 23 genes.
The model file names no subsystems; reactions are grouped by the subsystem or pathway that their identifiers have in BiGG, VMH, KEGG or MetaCyc, so a group may be only a fragment of its pathway.

reaction | equation | compartment | EC | gene rule | PMID
ADSS: Adenylosuccinate synthase | L-Aspartate + GTP + IMP => N6-(1,2-Dicarboxyethyl)-AMP + GDP + 2 H+ + Phosphate | cytosol | 6.3.4.4 | WP_028465871.1 | -
ADSL1r: Adenylsuccinate lyase | N6-(1,2-Dicarboxyethyl)-AMP <=> AMP + Fumarate | cytosol | 4.3.2.2 | WP_028465321.1 | -
ADSL2r: Adenylosuccinate lyase | (S)-2-[5-Amino-1-(5-phospho-D-ribosyl)imidazole-4-carboxamido]succinate <=> 5-Amino-1-(5-Phospho-D-ribosyl)imidazole-4-carboxamide + Fumarate | cytosol | 4.3.2.2 | WP_028465321.1 | -
AICART: Phosphoribosylaminoimidazolecarboxamide formyltransferase | 10-Formyltetrahydrofolate + 5-Amino-1-(5-Phospho-D-ribosyl)imidazole-4-carboxamide <=> 5-Formamido-1-(5-phospho-D-ribosyl)imidazole-4-carboxamide + 5,6,7,8-Tetrahydrofolate | cytosol | 2.1.2.3 | WP_028466444.1 | -
IMPC: IMP cyclohydrolase | H2O + IMP <=> 5-Formamido-1-(5-phospho-D-ribosyl)imidazole-4-carboxamide | cytosol | 3.5.4.10 | WP_028466444.1 | -
GARFT: Phosphoribosylglycinamide formyltransferase | 10-Formyltetrahydrofolate + N1-(5-Phospho-D-ribosyl)glycinamide <=> N2-Formyl-N1-(5-phospho-D-ribosyl)glycinamide + H+ + 5,6,7,8-Tetrahydrofolate | cytosol | 2.1.2.2 | WP_028467428.1 | -
PRFGS: Phosphoribosylformylglycinamidine synthase | ATP + N2-Formyl-N1-(5-phospho-D-ribosyl)glycinamide + L-Glutamine + H2O => ADP + 2-(Formamido)-N1-(5-phospho-D-ribosyl)acetamidine + L-Glutamate + H+ + Phosphate | cytosol | 6.3.5.3 | WP_028465330.1 | -
PRAIS: Phosphoribosylaminoimidazole synthase | ATP + 2-(Formamido)-N1-(5-phospho-D-ribosyl)acetamidine => ADP + 5-amino-1-(5-phospho-D-ribosyl)imidazole + 2 H+ + Phosphate | cytosol | 6.3.3.1 | WP_028467429.1 | -
DHORDfum: Fumarate dependent DHORD | (S)-Dihydroorotate + Fumarate => Orotate + Succinate | cytosol | 1.3.98.1 | - | -
ORPT: Orotate phosphoribosyltransferase | Orotidine 5'-phosphate + Diphosphate <=> Orotate + 5-Phospho-alpha-D-ribose 1-diphosphate | cytosol | 2.4.2.10 | WP_028464420.1 | -
GLUPRT: Glutamine phosphoribosyldiphosphate amidotransferase | L-Glutamine + H2O + 5-Phospho-alpha-D-ribose 1-diphosphate => L-Glutamate + Diphosphate + 5-Phospho-beta-D-ribosylamine | cytosol | 2.4.2.14 | WP_051284647.1 | -
PRAGSr: Phosphoribosylglycinamide synthase | ATP + Glycine + 5-Phospho-beta-D-ribosylamine <=> ADP + N1-(5-Phospho-D-ribosyl)glycinamide + H+ + Phosphate | cytosol | 6.3.4.13 | WP_028465980.1 or WP_028467429.1 | -
ASPCT: Aspartate carbamoyltransferase | L-Aspartate + Carbamoyl phosphate => N-Carbamoyl-L-aspartate + H+ + Phosphate | cytosol | 2.1.3.2 | WP_028467446.1 | -
DHORTS: Dihydroorotase | (S)-Dihydroorotate + H2O <=> N-Carbamoyl-L-aspartate + H+ | cytosol | 3.5.2.3 | WP_028464310.1 or WP_028464955.1 or WP_028467154.1 or WP_051285205.1 | -
CTPS2: CTP synthase (glutamine) | ATP + L-Glutamine + H2O + UTP => ADP + CTP + L-Glutamate + 2 H+ + Phosphate | cytosol | 6.3.4.2 | WP_028464881.1 | -
IMPD: IMP dehydrogenase | H2O + IMP + NAD+ => H+ + NADH + Xanthosine 5'-phosphate | cytosol | 1.1.1.205 | WP_028465636.1 or WP_028467720.1 | -
GMPS: GMP synthase | ATP + Ammonium + Xanthosine 5'-phosphate => AMP + GMP + 2 H+ + Diphosphate | cytosol | 6.3.5.2 | WP_028465631.1 or WP_051284286.1 or WP_084608145.1 | -
GMPS2: GMP synthase | ATP + L-Glutamine + H2O + Xanthosine 5'-phosphate => AMP + L-Glutamate + GMP + 2 H+ + Diphosphate | cytosol | 6.3.5.2 | WP_028465631.1 or WP_051284286.1 or WP_084608145.1 | -
OMPDC: Orotidine-5'-phosphate decarboxylase | H+ + Orotidine 5'-phosphate => CO2 + UMP | cytosol | 4.1.1.23 | WP_028466643.1 | -
PRASCSi: Phosphoribosylaminoimidazolesuccinocarboxamide synthase | 5-amino-1-(5-phospho-D-ribosyl)imidazole-4-carboxylate + L-Aspartate + ATP => (S)-2-[5-Amino-1-(5-phospho-D-ribosyl)imidazole-4-carboxamido]succinate + ADP + H+ + Phosphate | cytosol | 6.3.2.6 | WP_028465327.1 or WP_028467244.1 | -

Genes: WP_028465321.1, WP_028465871.1, WP_028466444.1, WP_028467446.1, WP_028464881.1, WP_028464310.1, WP_028464955.1, WP_028467154.1, WP_051285205.1, WP_028467428.1, WP_051284647.1, WP_028465631.1, WP_051284286.1, WP_084608145.1, WP_028465636.1, WP_028467720.1, WP_028466643.1, WP_028464420.1, WP_028465980.1, WP_028467429.1, WP_028465327.1, WP_028467244.1, WP_028465330.1